Organism: Corynebacterium urogenitale. Proteins placed by automatic annotation (unreviewed entries).

Member: tRNA-guanosine(34) preQ1 transglycosylase (EC 2.4.2.29). Genes: tgt (CUROG_09990, A0A5J6Z8T3)
  7-aminomethyl-7-carbaguanine + guanosine(34) in tRNA = 7-aminomethyl-7-carbaguanosine(34) in tRNA + guanine [RHEA:24104]

Pathway: tRNA-queuosine biosynthesis (trna modification) in Corynebacterium urogenitale.
